5-phospho-alpha-D-ribose 1-diphosphate biosynthesis in Nocardioides immobilis

Class: Metabolic intermediate biosynthesis. Proteins placed by automatic annotation (unreviewed entries).

Sub-pathway: 5-phospho-alpha-D-ribose 1-diphosphate from D-ribose 5-phosphate (route I)
Step 1 of 1: ribose-phosphate diphosphokinase (EC 2.7.6.1). Genes: prs (D0Z08_25205, A0A417XUQ3), prs (D0Z08_00330, A0A417Y965)
  D-ribose 5-phosphate + ATP = 5-phospho-alpha-D-ribose 1-diphosphate + AMP + H(+) [RHEA:15609]
